One subsystem of AGORA2 Erysipelatoclostridium ramosum ERR2221239, a genome-scale metabolic model of Erysipelatoclostridium ramosum ERR2221239, version 2.01: 133 reactions and 162 genes.

reaction | equation | compartment | EC | gene rule | PMID
4-aminobenzoic acid transport via proton symport | 4-Aminobenzoate [extracellular space] + H+ [extracellular space] -> 4-Aminobenzoate [cytosol] + H+ [cytosol] | several | - | - | -
Acetaldehyde Reversible Transport | Acetaldehyde [extracellular space] <-> Acetaldehyde [cytosol] | several | - | - | -
N-Acetyl-D-glucosamine transport via PEP:Pyr PTS | N-acetyl-D-glucosamine [extracellular space] + Phosphoenolpyruvate [cytosol] -> N-acetyl-D-glucosamine 6-phosphate(2-) [cytosol] + Pyruvate [cytosol] | several | 2.7.1.69 | (ERR2221239.contigs.RAST.CDS.1728 or ERR2221239.contigs.RAST.CDS.2462) and unknown gene and (ERR2221239.contigs.RAST.CDS.1728 or ERR2221239.contigs.RAST.CDS.2462) and ERR2221239.contigs.RAST.CDS.113 | -
Transport of Pyruvate Reversible via Proton Symport | H+ [extracellular space] + Pyruvate [extracellular space] <-> H+ [cytosol] + Pyruvate [cytosol] | several | - | - | -
acetate transporter | Acetate [extracellular space] <-> Acetate [cytosol] | several | - | - | -
adenine transport in via proton symport | Adenine [extracellular space] + H+ [extracellular space] -> Adenine [cytosol] + H+ [cytosol] | several | - | - | -
L-alanyl-L-aspartate transport via ABC system | L-alanyl-L-aspartate [extracellular space] + ATP [cytosol] + H2O [cytosol] -> ADP [cytosol] + L-alanyl-L-aspartate [cytosol] + H+ [cytosol] + phosphate [cytosol] | several | - | ERR2221239.contigs.RAST.CDS.579 or ERR2221239.contigs.RAST.CDS.581 or ERR2221239.contigs.RAST.CDS.580 or ERR2221239.contigs.RAST.CDS.578 | -
L-alanyl-L-glutamine transport via ABC system | L-alanyl-L-glutamine [extracellular space] + ATP [cytosol] + H2O [cytosol] -> ADP [cytosol] + L-alanyl-L-glutamine [cytosol] + H+ [cytosol] + phosphate [cytosol] | several | - | ERR2221239.contigs.RAST.CDS.579 or ERR2221239.contigs.RAST.CDS.581 or ERR2221239.contigs.RAST.CDS.580 or ERR2221239.contigs.RAST.CDS.578 | -
L-alanyl-L-glutamate transport via ABC system | L-alanyl-L-glutamate [extracellular space] + ATP [cytosol] + H2O [cytosol] -> ADP [cytosol] + L-alanyl-L-glutamate [cytosol] + H+ [cytosol] + phosphate [cytosol] | several | - | ERR2221239.contigs.RAST.CDS.579 or ERR2221239.contigs.RAST.CDS.581 or ERR2221239.contigs.RAST.CDS.580 or ERR2221239.contigs.RAST.CDS.578 | -
L-alanylglycine transport via ABC system | L-alanylglycine [extracellular space] + ATP [cytosol] + H2O [cytosol] -> ADP [cytosol] + L-alanylglycine [cytosol] + H+ [cytosol] + phosphate [cytosol] | several | - | ERR2221239.contigs.RAST.CDS.579 or ERR2221239.contigs.RAST.CDS.581 or ERR2221239.contigs.RAST.CDS.580 or ERR2221239.contigs.RAST.CDS.578 | -
L-alanyl-L-histidine transport via ABC system | L-alanyl-L-histidine [extracellular space] + ATP [cytosol] + H2O [cytosol] -> ADP [cytosol] + L-alanyl-L-histidine [cytosol] + H+ [cytosol] + phosphate [cytosol] | several | - | ERR2221239.contigs.RAST.CDS.579 or ERR2221239.contigs.RAST.CDS.581 or ERR2221239.contigs.RAST.CDS.580 or ERR2221239.contigs.RAST.CDS.578 | -
L-alanyl-L-leucine transport via ABC system | L-alanyl-L-leucine [extracellular space] + ATP [cytosol] + H2O [cytosol] -> ADP [cytosol] + L-alanyl-L-leucine [cytosol] + H+ [cytosol] + phosphate [cytosol] | several | - | ERR2221239.contigs.RAST.CDS.579 or ERR2221239.contigs.RAST.CDS.581 or ERR2221239.contigs.RAST.CDS.580 or ERR2221239.contigs.RAST.CDS.578 | -
L-alanyl-L-threonine transport via ABC system | L-alanyl-L-threonine [extracellular space] + ATP [cytosol] + H2O [cytosol] -> ADP [cytosol] + L-alanyl-L-threonine [cytosol] + H+ [cytosol] + phosphate [cytosol] | several | - | ERR2221239.contigs.RAST.CDS.579 or ERR2221239.contigs.RAST.CDS.581 or ERR2221239.contigs.RAST.CDS.580 or ERR2221239.contigs.RAST.CDS.578 | -
L-alanine transport in via proton symport | L-alanine [extracellular space] + H+ [extracellular space] -> L-alanine [cytosol] + H+ [cytosol] | several | - | - | -
Alanine-Sodium symporter | L-alanine [extracellular space] + Sodium [extracellular space] <-> L-alanine [cytosol] + Sodium [cytosol] | several | - | ERR2221239.contigs.RAST.CDS.2485 | -
arbutin transport via PEP:Pyr PTS | Arbutin [extracellular space] + Phosphoenolpyruvate [cytosol] -> Arbutin 6-phosphate [cytosol] + Pyruvate [cytosol] | several | - | (ERR2221239.contigs.RAST.CDS.857 or ERR2221239.contigs.RAST.CDS.374 or ERR2221239.contigs.RAST.CDS.155 or ERR2221239.contigs.RAST.CDS.1646 or ERR2221239.contigs.RAST.CDS.1627 or ERR2221239.contigs.RAST.CDS.1250 or ERR2221239.contigs.RAST.CDS.152) and unknown gene and (ERR2221239.contigs.RAST.CDS.857 or ERR2221239.contigs.RAST.CDS.374 or ERR2221239.contigs.RAST.CDS.155 or ERR2221239.contigs.RAST.CDS.1646 or ERR2221239.contigs.RAST.CDS.1627 or ERR2221239.contigs.RAST.CDS.1250 or ERR2221239.contigs.RAST.CDS.152) and (ERR2221239.contigs.RAST.CDS.1250 or ERR2221239.contigs.RAST.CDS.152 or ERR2221239.contigs.RAST.CDS.1627 or ERR2221239.contigs.RAST.CDS.1646 or ERR2221239.contigs.RAST.CDS.155 or ERR2221239.contigs.RAST.CDS.374 or ERR2221239.contigs.RAST.CDS.857) and ERR2221239.contigs.RAST.CDS.113 | -
L-arabinose transport via ABC system | L-arabinose [extracellular space] + ATP [cytosol] + H2O [cytosol] -> ADP [cytosol] + L-arabinose [cytosol] + H+ [cytosol] + phosphate [cytosol] | several | 3.6.3.17 | (unknown gene and ERR2221239.contigs.RAST.CDS.223 and unknown gene) or ERR2221239.contigs.RAST.CDS.646 | -
L-asparagine reversible transport via proton symport | L-asparagine [extracellular space] + H+ [extracellular space] <-> L-asparagine [cytosol] + H+ [cytosol] | several | - | - | -
L-aspartate reversible transport via proton symport | L-aspartate [extracellular space] + H+ [extracellular space] <-> L-aspartate [cytosol] + H+ [cytosol] | several | - | - | -
Biotin transport via ABC system | ATP [cytosol] + Biotin [extracellular space] + H2O [cytosol] -> ADP [cytosol] + Biotin [cytosol] + H+ [cytosol] + phosphate [cytosol] | several | - | ERR2221239.contigs.RAST.CDS.334 or ERR2221239.contigs.RAST.CDS.1652 | -
Calcium transport via proton antiport, irreversible | calcium(2+) [extracellular space] + H+ [cytosol] -> calcium(2+) [cytosol] + H+ [extracellular space] | several | - | - | -
cadmium transport out via ABC system | ATP [cytosol] + Cadmium [cytosol] + H2O [cytosol] -> ADP [cytosol] + Cadmium [extracellular space] + H+ [cytosol] + phosphate [cytosol] | several | 3.6.3.3, 3.6.3.46 | ERR2221239.contigs.RAST.CDS.3118 or ERR2221239.contigs.RAST.CDS.3105 or ERR2221239.contigs.RAST.CDS.2009 or ERR2221239.contigs.RAST.CDS.2773 | -
cellobiose transport via PEPPyr PTS | cellobiose [extracellular space] + Phosphoenolpyruvate [cytosol] -> 6-Phospho-beta-D-glucosyl-(1,4)-D-glucose [cytosol] + Pyruvate [cytosol] | several | - | ((ERR2221239.contigs.RAST.CDS.2545 or ERR2221239.contigs.RAST.CDS.1246 or ERR2221239.contigs.RAST.CDS.2547 or ERR2221239.contigs.RAST.CDS.868) and (ERR2221239.contigs.RAST.CDS.360 or ERR2221239.contigs.RAST.CDS.1338 or ERR2221239.contigs.RAST.CDS.1827 or ERR2221239.contigs.RAST.CDS.94 or ERR2221239.contigs.RAST.CDS.654 or ERR2221239.contigs.RAST.CDS.1819 or ERR2221239.contigs.RAST.CDS.1623 or ERR2221239.contigs.RAST.CDS.1002 or ERR2221239.contigs.RAST.CDS.1005 or ERR2221239.contigs.RAST.CDS.671 or ERR2221239.contigs.RAST.CDS.2533 or ERR2221239.contigs.RAST.CDS.963 or ERR2221239.contigs.RAST.CDS.421 or ERR2221239.contigs.RAST.CDS.498 or ERR2221239.contigs.RAST.CDS.3350 or ERR2221239.contigs.RAST.CDS.1491 or ERR2221239.contigs.RAST.CDS.2543 or ERR2221239.contigs.RAST.CDS.388 or ERR2221239.contigs.RAST.CDS.496 or ERR2221239.contigs.RAST.CDS.351 or ERR2221239.contigs.RAST.CDS.2675 or ERR2221239.contigs.RAST.CDS.1619 or ERR2221239.contigs.RAST.CDS.328 or ERR2221239.contigs.RAST.CDS.939 or ERR2221239.contigs.RAST.CDS.1296 or ERR2221239.contigs.RAST.CDS.820 or ERR2221239.contigs.RAST.CDS.1245 or ERR2221239.contigs.RAST.CDS.1388 or ERR2221239.contigs.RAST.CDS.1341 or ERR2221239.contigs.RAST.CDS.120)) or (ERR2221239.contigs.RAST.CDS.1244 or ERR2221239.contigs.RAST.CDS.376 or ERR2221239.contigs.RAST.CDS.2544 or ERR2221239.contigs.RAST.CDS.840 or ERR2221239.contigs.RAST.CDS.841 or ERR2221239.contigs.RAST.CDS.822 or ERR2221239.contigs.RAST.CDS.423 or ERR2221239.contigs.RAST.CDS.1306 or ERR2221239.contigs.RAST.CDS.361 or ERR2221239.contigs.RAST.CDS.2466 or ERR2221239.contigs.RAST.CDS.2919 or ERR2221239.contigs.RAST.CDS.934 or ERR2221239.contigs.RAST.CDS.384 or ERR2221239.contigs.RAST.CDS.2577 or ERR2221239.contigs.RAST.CDS.2920 or ERR2221239.contigs.RAST.CDS.458 or ERR2221239.contigs.RAST.CDS.1792 or ERR2221239.contigs.RAST.CDS.842) | -
L-cysteinylglycine transport via ABC system | ATP [cytosol] + L-cysteinylglycine [extracellular space] + H2O [cytosol] -> ADP [cytosol] + L-cysteinylglycine [cytosol] + H+ [cytosol] + phosphate [cytosol] | several | - | ERR2221239.contigs.RAST.CDS.579 or ERR2221239.contigs.RAST.CDS.581 or ERR2221239.contigs.RAST.CDS.580 or ERR2221239.contigs.RAST.CDS.578 | -
CO2 Transporter via Diffusion | CO2 [extracellular space] <-> CO2 [cytosol] | several | - | - | -
cobalt transport in/out via permease (no H+) | Co2+ [cytosol] <-> Co2+ [extracellular space] | several | - | ERR2221239.contigs.RAST.CDS.2711 | -
chromate transport out via proton antiport | chromate [cytosol] + H+ [extracellular space] <-> chromate [extracellular space] + H+ [cytosol] | several | - | ERR2221239.contigs.RAST.CDS.2186 or ERR2221239.contigs.RAST.CDS.2185 | -
L-cysteine reversible transport via proton symport | L-cysteine [extracellular space] + H+ [extracellular space] <-> L-cysteine [cytosol] + H+ [cytosol] | several | - | - | -
M-diaminopimelic acid ABC transport | meso-2,6-Diaminoheptanedioate [extracellular space] + ATP [cytosol] + H2O [cytosol] -> meso-2,6-Diaminoheptanedioate [cytosol] + ADP [cytosol] + H+ [cytosol] + phosphate [cytosol] | several | - | - | -
Dextrin uptake via ABC transporter | ATP [cytosol] + Dextrin [extracellular space] + H2O [cytosol] -> ADP [cytosol] + Dextrin [cytosol] + H+ [cytosol] + phosphate [cytosol] | several | - | - | -
Deoxyribose transport via ABC system | ATP [cytosol] + 2-deoxy-D-ribose [extracellular space] + H2O [cytosol] -> ADP [cytosol] + 2-deoxy-D-ribose [cytosol] + H+ [cytosol] + phosphate [cytosol] | several | - | unknown genes and ERR2221239.contigs.RAST.CDS.2942 | -
D-Lactate Transport via Proton Symport | H+ [extracellular space] + D-lactate [extracellular space] <-> H+ [cytosol] + D-lactate [cytosol] | several | - | - | -
Ethanolamine transport in via proton symport | Ethanolamine [extracellular space] + H+ [extracellular space] -> Ethanolamine [cytosol] + H+ [cytosol] | several | - | ERR2221239.contigs.RAST.CDS.1608 | -
ethanol reversible transport via proton symport | Ethanol [extracellular space] + H+ [extracellular space] <-> Ethanol [cytosol] + H+ [cytosol] | several | - | - | -
iron (II) transport via ABC system | ATP [cytosol] + Fe2+ [extracellular space] + H2O [cytosol] -> ADP [cytosol] + Fe2+ [cytosol] + H+ [cytosol] + phosphate [cytosol] | several | - | ERR2221239.contigs.RAST.CDS.2764 or ERR2221239.contigs.RAST.CDS.3121 or ERR2221239.contigs.RAST.CDS.453 | -
iron (III) transport via ABC system | ATP [cytosol] + Fe3+ [extracellular space] + H2O [cytosol] -> ADP [cytosol] + Fe3+ [cytosol] + H+ [cytosol] + phosphate [cytosol] | several | 3.6.3.30 | - | -
Ferrichrome transport via ABC module | ATP [cytosol] + Ferrichrome [extracellular space] + H2O [cytosol] -> ADP [cytosol] + Ferrichrome [cytosol] + H+ [cytosol] + phosphate [cytosol] | several | - | ERR2221239.contigs.RAST.CDS.791 and unknown genes | -
Folate Transport via Proton Symport | Folate [extracellular space] + H+ [extracellular space] <-> Folate [cytosol] + H+ [cytosol] | several | - | - | -
formate transport in via proton symport | Formate [extracellular space] + H+ [extracellular space] <-> Formate [cytosol] + H+ [cytosol] | several | - | ERR2221239.contigs.RAST.CDS.1144 | -
D-fructose transport via PEP:Pyr PTS | D-Fructose [extracellular space] + Phosphoenolpyruvate [cytosol] -> D-Fructose 1-phosphate [cytosol] + Pyruvate [cytosol] | several | - | unknown gene and (ERR2221239.contigs.RAST.CDS.1636 or ERR2221239.contigs.RAST.CDS.739) and (ERR2221239.contigs.RAST.CDS.739 or ERR2221239.contigs.RAST.CDS.1636) and ERR2221239.contigs.RAST.CDS.113 and (ERR2221239.contigs.RAST.CDS.739 or ERR2221239.contigs.RAST.CDS.1636) | -
Transport of D-Fructose via Uniport | D-Fructose [extracellular space] <-> D-Fructose [cytosol] | several | - | - | -
fumarate irreversible transport via symport | Fumarate [extracellular space] + H+ [extracellular space] -> Fumarate [cytosol] + H+ [cytosol] | several | - | - | -
Galactitol transport via PEP:Pyr PTS | galactitol [extracellular space] + Phosphoenolpyruvate [cytosol] -> Galactitol 1-phosphate [cytosol] + Pyruvate [cytosol] | several | - | ERR2221239.contigs.RAST.CDS.35 and ERR2221239.contigs.RAST.CDS.113 and ERR2221239.contigs.RAST.CDS.37 and ERR2221239.contigs.RAST.CDS.36 and unknown gene | -
D-galactose transport via ABC system | ATP [cytosol] + D-Galactose [extracellular space] + H2O [cytosol] -> ADP [cytosol] + D-Galactose [cytosol] + H+ [cytosol] + phosphate [cytosol] | several | 3.6.3.17 | - | -
D-glucosamine transport via PEP:Pyr PTS | D-Glucosamine [extracellular space] + Phosphoenolpyruvate [cytosol] -> D-Glucosamine 6-phosphate [cytosol] + Pyruvate [cytosol] | several | - | unknown gene and ERR2221239.contigs.RAST.CDS.113 | -
D-glucose transport via ABC system | ATP [cytosol] + D-glucose [extracellular space] + H2O [cytosol] -> ADP [cytosol] + D-glucose [cytosol] + H+ [cytosol] + phosphate [cytosol] | several | 3.6.3.17 | (unknown gene and ERR2221239.contigs.RAST.CDS.223 and unknown gene) or ERR2221239.contigs.RAST.CDS.646 | -
D-glucose transport via PEP:Pyr PTS | D-glucose [extracellular space] + Phosphoenolpyruvate [cytosol] -> D-Glucose 6-phosphate [cytosol] + Pyruvate [cytosol] | several | - | unknown genes and (ERR2221239.contigs.RAST.CDS.1727 or ERR2221239.contigs.RAST.CDS.1136 or ERR2221239.contigs.RAST.CDS.1628 or ERR2221239.contigs.RAST.CDS.158)) or ((ERR2221239.contigs.RAST.CDS.158 or ERR2221239.contigs.RAST.CDS.1628 or ERR2221239.contigs.RAST.CDS.1136 or ERR2221239.contigs.RAST.CDS.1727) and ERR2221239.contigs.RAST.CDS.113 and unknown genes or ((ERR2221239.contigs.RAST.CDS.541 or ERR2221239.contigs.RAST.CDS.2590 or ERR2221239.contigs.RAST.CDS.1133 or ERR2221239.contigs.RAST.CDS.1453) and (ERR2221239.contigs.RAST.CDS.1453 or ERR2221239.contigs.RAST.CDS.1133 or ERR2221239.contigs.RAST.CDS.541 or ERR2221239.contigs.RAST.CDS.2590)) | -
L-glutamine reversible transport via proton symport | L-glutamine [extracellular space] + H+ [extracellular space] <-> L-glutamine [cytosol] + H+ [cytosol] | several | - | - | -
L-glutamate transport via proton symport, reversible | L-glutamate [extracellular space] + H+ [extracellular space] <-> L-glutamate [cytosol] + H+ [cytosol] | several | - | ERR2221239.contigs.RAST.CDS.2253 or ERR2221239.contigs.RAST.CDS.2522 | -
Glycyl-L-asparagine transport via ABC system | ATP [cytosol] + Glycyl-L-asparagine [extracellular space] + H2O [cytosol] -> ADP [cytosol] + Glycyl-L-asparagine [cytosol] + H+ [cytosol] + phosphate [cytosol] | several | - | ERR2221239.contigs.RAST.CDS.579 or ERR2221239.contigs.RAST.CDS.581 or ERR2221239.contigs.RAST.CDS.580 or ERR2221239.contigs.RAST.CDS.578 | -
Glycyl-L-aspartate transport via ABC system | ATP [cytosol] + Glycyl-L-aspartate [extracellular space] + H2O [cytosol] -> ADP [cytosol] + Glycyl-L-aspartate [cytosol] + H+ [cytosol] + phosphate [cytosol] | several | - | ERR2221239.contigs.RAST.CDS.579 or ERR2221239.contigs.RAST.CDS.581 or ERR2221239.contigs.RAST.CDS.580 or ERR2221239.contigs.RAST.CDS.578 | -
Glycine betaine transport via ABC system | ATP [cytosol] + glycine betaine [extracellular space] + H2O [cytosol] -> ADP [cytosol] + glycine betaine [cytosol] + H+ [cytosol] + phosphate [cytosol] | several | - | (ERR2221239.contigs.RAST.CDS.1547 or ERR2221239.contigs.RAST.CDS.889) or ERR2221239.contigs.RAST.CDS.890 | -
sn-Glycerol 3-phosphate transport via ABC system | ATP [cytosol] + Glycerol 3-phosphate [extracellular space] + H2O [cytosol] -> ADP [cytosol] + Glycerol 3-phosphate [cytosol] + H+ [cytosol] + phosphate [cytosol] | several | 3.6.3.20 | ERR2221239.contigs.RAST.CDS.3103 | -
Gly-Cys ABC transporter | ATP [cytosol] + Gly-Cys [extracellular space] + H2O [cytosol] -> ADP [cytosol] + Gly-Cys [cytosol] + H+ [cytosol] + phosphate [cytosol] | several | - | ERR2221239.contigs.RAST.CDS.579 or ERR2221239.contigs.RAST.CDS.581 or ERR2221239.contigs.RAST.CDS.580 or ERR2221239.contigs.RAST.CDS.578 | -
Glycyl-L-glutamine transport via ABC system | ATP [cytosol] + Glycyl-L-glutamine [extracellular space] + H2O [cytosol] -> ADP [cytosol] + Glycyl-L-glutamine [cytosol] + H+ [cytosol] + phosphate [cytosol] | several | - | ERR2221239.contigs.RAST.CDS.579 or ERR2221239.contigs.RAST.CDS.581 or ERR2221239.contigs.RAST.CDS.580 or ERR2221239.contigs.RAST.CDS.578 | -
Glycyl-L-glutamate transport via ABC system | ATP [cytosol] + Glycyl-L-glutamate [extracellular space] + H2O [cytosol] -> ADP [cytosol] + Glycyl-L-glutamate [cytosol] + H+ [cytosol] + phosphate [cytosol] | several | - | ERR2221239.contigs.RAST.CDS.579 or ERR2221239.contigs.RAST.CDS.581 or ERR2221239.contigs.RAST.CDS.580 or ERR2221239.contigs.RAST.CDS.578 | -
Transport of Glycylleucine by the Apical Pept1 Amino Acid Transporters | Glycylleucine [extracellular space] + H+ [extracellular space] -> Glycylleucine [cytosol] + H+ [cytosol] | several | - | ERR2221239.contigs.RAST.CDS.579 or ERR2221239.contigs.RAST.CDS.581 or ERR2221239.contigs.RAST.CDS.580 or ERR2221239.contigs.RAST.CDS.578 | -
Glycyl-L-methionine transport via ABC system | ATP [cytosol] + Glycyl-L-methionine [extracellular space] + H2O [cytosol] -> ADP [cytosol] + Glycyl-L-methionine [cytosol] + H+ [cytosol] + phosphate [cytosol] | several | - | ERR2221239.contigs.RAST.CDS.579 or ERR2221239.contigs.RAST.CDS.581 or ERR2221239.contigs.RAST.CDS.580 or ERR2221239.contigs.RAST.CDS.578 | -
Glycyl-L-phenylalanine transport via ABC system | ATP [cytosol] + Glycylphenylalanine [extracellular space] + H2O [cytosol] -> ADP [cytosol] + Glycylphenylalanine [cytosol] + H+ [cytosol] + phosphate [cytosol] | several | - | ERR2221239.contigs.RAST.CDS.579 or ERR2221239.contigs.RAST.CDS.581 or ERR2221239.contigs.RAST.CDS.580 or ERR2221239.contigs.RAST.CDS.578 | -
Glycyl-L-proline transport via ABC system | ATP [cytosol] + Glycylproline [extracellular space] + H2O [cytosol] -> ADP [cytosol] + Glycylproline [cytosol] + H+ [cytosol] + phosphate [cytosol] | several | - | ERR2221239.contigs.RAST.CDS.579 or ERR2221239.contigs.RAST.CDS.581 or ERR2221239.contigs.RAST.CDS.580 or ERR2221239.contigs.RAST.CDS.578 | -
Glycyl-L-tyrosine transport via ABC system | ATP [cytosol] + Glycyl-L-tyrosine [extracellular space] + H2O [cytosol] -> ADP [cytosol] + Glycyl-L-tyrosine [cytosol] + H+ [cytosol] + phosphate [cytosol] | several | - | ERR2221239.contigs.RAST.CDS.579 or ERR2221239.contigs.RAST.CDS.581 or ERR2221239.contigs.RAST.CDS.580 or ERR2221239.contigs.RAST.CDS.578 | -
Glycine Reversible Transport via Proton Symport | Glycine [extracellular space] + H+ [extracellular space] <-> Glycine [cytosol] + H+ [cytosol] | several | - | - | -
guanine transport in via proton symport | Guanine [extracellular space] + H+ [extracellular space] -> Guanine [cytosol] + H+ [cytosol] | several | - | - | -
H2O Transport via Diffusion | H2O [extracellular space] <-> H2O [cytosol] | several | - | - | -
Heme transport via ABC system | ATP [cytosol] + H2O [cytosol] + Protoheme [extracellular space] -> ADP [cytosol] + H+ [cytosol] + Protoheme [cytosol] + phosphate [cytosol] | several | 3.6.3.41 | - | -
Mercury (Hg+2) ABC transporter | ATP [cytosol] + H2O [cytosol] + Hg2+ [cytosol] -> ADP [cytosol] + H+ [cytosol] + Hg2+ [extracellular space] + phosphate [cytosol] | several | - | ERR2221239.contigs.RAST.CDS.2773 or ERR2221239.contigs.RAST.CDS.3105 or ERR2221239.contigs.RAST.CDS.3118 or ERR2221239.contigs.RAST.CDS.2009 | -
L-histidine reversible transport via proton symport | H+ [extracellular space] + L-histidine [extracellular space] <-> H+ [cytosol] + L-histidine [cytosol] | several | - | - | -
Hypoxanthine Transport | Hypoxanthine [extracellular space] <-> Hypoxanthine [cytosol] | several | - | ERR2221239.contigs.RAST.CDS.755 | -
L-isoleucine reversible transport via proton symport | H+ [extracellular space] + L-isoleucine [extracellular space] <-> H+ [cytosol] + L-isoleucine [cytosol] | several | - | ERR2221239.contigs.RAST.CDS.2908 | -
Lactose transport via PEP:Pyr PTS | Lactose [extracellular space] + Phosphoenolpyruvate [cytosol] -> Lactose 6-phosphate [cytosol] + Pyruvate [cytosol] | several | 2.8.3.1 | ERR2221239.contigs.RAST.CDS.1279 or ERR2221239.contigs.RAST.CDS.1278 or ERR2221239.contigs.RAST.CDS.1279 | -
L-leucine reversible transport via proton symport | H+ [extracellular space] + L-leucine [extracellular space] <-> H+ [cytosol] + L-leucine [cytosol] | several | - | ERR2221239.contigs.RAST.CDS.2908 | -
L-lysine reversible transport via proton symport | H+ [extracellular space] + L-lysine [extracellular space] <-> H+ [cytosol] + L-lysine [cytosol] | several | - | - | -
L-Lactate Reversible Transport via Proton Symport | H+ [extracellular space] + L-lactate [extracellular space] <-> H+ [cytosol] + L-lactate [cytosol] | several | - | - | -
maltose transport via ABC system | ATP [cytosol] + H2O [cytosol] + Maltose [extracellular space] -> ADP [cytosol] + H+ [cytosol] + Maltose [cytosol] + phosphate [cytosol] | several | 3.6.3.19 | (unknown gene and ERR2221239.contigs.RAST.CDS.223 and unknown gene) or ERR2221239.contigs.RAST.CDS.646 | -
maltose transport via PEP:Pyr PTS | Maltose [extracellular space] + Phosphoenolpyruvate [cytosol] -> Maltose 6-phosphate [cytosol] + Pyruvate [cytosol] | several | - | unknown gene and (ERR2221239.contigs.RAST.CDS.1453 or ERR2221239.contigs.RAST.CDS.1133 or ERR2221239.contigs.RAST.CDS.541 or ERR2221239.contigs.RAST.CDS.2590) and ERR2221239.contigs.RAST.CDS.113 and (ERR2221239.contigs.RAST.CDS.1453 or ERR2221239.contigs.RAST.CDS.541 or ERR2221239.contigs.RAST.CDS.2590 or ERR2221239.contigs.RAST.CDS.1133) | -
mannotriose transport via ABC transporter | ATP [cytosol] + H2O [cytosol] + mannotriose (beta-1,4) [extracellular space] -> ADP [cytosol] + H+ [cytosol] + mannotriose (beta-1,4) [cytosol] + phosphate [cytosol] | several | - | - | -
mannose transport via ABC transporter | ATP [cytosol] + H2O [cytosol] + D-Mannose [extracellular space] -> ADP [cytosol] + H+ [cytosol] + D-Mannose [cytosol] + phosphate [cytosol] | several | - | - | -
D-mannose transport via PEP:Pyr PTS | D-Mannose [extracellular space] + Phosphoenolpyruvate [cytosol] -> D-Mannose 6-phosphate [cytosol] + Pyruvate [cytosol] | several | - | (ERR2221239.contigs.RAST.CDS.249 or ERR2221239.contigs.RAST.CDS.1538 or ERR2221239.contigs.RAST.CDS.1235 or ERR2221239.contigs.RAST.CDS.1449 or ERR2221239.contigs.RAST.CDS.1516) or ((ERR2221239.contigs.RAST.CDS.250 or ERR2221239.contigs.RAST.CDS.1515 or ERR2221239.contigs.RAST.CDS.1236 or ERR2221239.contigs.RAST.CDS.1450 or ERR2221239.contigs.RAST.CDS.1537) and unknown gene and (ERR2221239.contigs.RAST.CDS.251 or ERR2221239.contigs.RAST.CDS.1237 or ERR2221239.contigs.RAST.CDS.1451) and (ERR2221239.contigs.RAST.CDS.1451 or ERR2221239.contigs.RAST.CDS.252) and ERR2221239.contigs.RAST.CDS.113) | -
Melibiose transport in via symport, reversible | H+ [extracellular space] + Melibiose [extracellular space] <-> H+ [cytosol] + Melibiose [cytosol] | several | - | ERR2221239.contigs.RAST.CDS.1093 | -
L-methionyl-L-alanine transport via ABC system | ATP [cytosol] + H2O [cytosol] + L-methionyl-L-alanine [extracellular space] -> ADP [cytosol] + H+ [cytosol] + L-methionyl-L-alanine [cytosol] + phosphate [cytosol] | several | - | ERR2221239.contigs.RAST.CDS.579 or ERR2221239.contigs.RAST.CDS.581 or ERR2221239.contigs.RAST.CDS.580 or ERR2221239.contigs.RAST.CDS.578 | -
D-methionine transport via ABC system | ATP [cytosol] + H2O [cytosol] + D-Methionine [extracellular space] -> ADP [cytosol] + H+ [cytosol] + D-Methionine [cytosol] + phosphate [cytosol] | several | - | (ERR2221239.contigs.RAST.CDS.1763 or ERR2221239.contigs.RAST.CDS.196) and (ERR2221239.contigs.RAST.CDS.1762 or ERR2221239.contigs.RAST.CDS.197) and unknown gene | -
L-methionine S-oxide transport via ABC system | ATP [cytosol] + H2O [cytosol] + L-Methionine Sulfoxide [extracellular space] -> ADP [cytosol] + H+ [cytosol] + L-Methionine Sulfoxide [cytosol] + phosphate [cytosol] | several | - | (ERR2221239.contigs.RAST.CDS.1763 or ERR2221239.contigs.RAST.CDS.196) and (ERR2221239.contigs.RAST.CDS.1762 or ERR2221239.contigs.RAST.CDS.197) and unknown gene | -
L-methionine R-oxide transport via ABC system | ATP [cytosol] + H2O [cytosol] + L-methionine-R-sulfoxide [extracellular space] -> ADP [cytosol] + H+ [cytosol] + L-methionine-R-sulfoxide [cytosol] + phosphate [cytosol] | several | - | unknown gene and (ERR2221239.contigs.RAST.CDS.1763 or ERR2221239.contigs.RAST.CDS.196) and (ERR2221239.contigs.RAST.CDS.197 or ERR2221239.contigs.RAST.CDS.1762) | -
L-methionine transport via ABC system | ATP [cytosol] + H2O [cytosol] + L-methionine [extracellular space] -> ADP [cytosol] + H+ [cytosol] + L-methionine [cytosol] + phosphate [cytosol] | several | - | unknown gene and (ERR2221239.contigs.RAST.CDS.1762 or ERR2221239.contigs.RAST.CDS.197) and (ERR2221239.contigs.RAST.CDS.1763 or ERR2221239.contigs.RAST.CDS.196) | -
Menaquinone secretion (menaquinone 7) | Menaquinone 7 [extracellular space] -> Menaquinone 7 [cytosol] | several | - | - | -
mannitol transport via PEP:Pyr PTS | D-Mannitol [extracellular space] + Phosphoenolpyruvate [cytosol] -> D-Mannitol 1-phosphate [cytosol] + Pyruvate [cytosol] | several | - | ERR2221239.contigs.RAST.CDS.113 and unknown genes | -
manganese transport in via proton symport | H+ [extracellular space] + Mn2+ [extracellular space] -> H+ [cytosol] + Mn2+ [cytosol] | several | - | - | -
Nicotinic acid transport by proton symport reversible | H+ [cytosol] + Nicotinate [cytosol] <-> H+ [extracellular space] + Nicotinate [extracellular space] | several | - | - | -
Sodium Proton Antiporter (H:Na Is 1:1) | H+ [extracellular space] + Sodium [cytosol] <-> H+ [cytosol] + Sodium [extracellular space] | several | - | ERR2221239.contigs.RAST.CDS.2613 or (unknown gene and ERR2221239.contigs.RAST.CDS.2613) | -
Transport of Ammonium ion | Ammonium [extracellular space] <-> Ammonium [cytosol] | several | 3.2.1.18 | - | -
NMN permease | NMN [extracellular space] -> NMN [cytosol] | several | - | ERR2221239.contigs.RAST.CDS.3081 | -
nitrate transport via ABC system | ATP [cytosol] + H2O [cytosol] + Nitrate [extracellular space] -> ADP [cytosol] + H+ [cytosol] + Nitrate [cytosol] + phosphate [cytosol] | several | - | ERR2221239.contigs.RAST.CDS.2344 | -
O2 transport in via diffusion | O2 [extracellular space] -> O2 [cytosol] | several | - | - | -
Lead (Pb+2) ABC transporter | ATP [cytosol] + H2O [cytosol] + Lead [cytosol] -> ADP [cytosol] + H+ [cytosol] + Lead [extracellular space] + phosphate [cytosol] | several | - | ERR2221239.contigs.RAST.CDS.2773 or ERR2221239.contigs.RAST.CDS.2009 or ERR2221239.contigs.RAST.CDS.3105 or ERR2221239.contigs.RAST.CDS.3118 | -
phosphate transport via ABC system | ATP [cytosol] + H2O [cytosol] + phosphate [extracellular space] -> ADP [cytosol] + H+ [cytosol] + 2 phosphate [cytosol] | several | 3.6.3.27 | ERR2221239.contigs.RAST.CDS.3313 and ERR2221239.contigs.RAST.CDS.3314 and ERR2221239.contigs.RAST.CDS.3311 and ERR2221239.contigs.RAST.CDS.3312 | -
PIt7ir | 3 Sodium [extracellular space] + phosphate [extracellular space] -> 3 Sodium [cytosol] + phosphate [cytosol] | several | - | ERR2221239.contigs.RAST.CDS.415 or ERR2221239.contigs.RAST.CDS.2507 or ERR2221239.contigs.RAST.CDS.1559 or ERR2221239.contigs.RAST.CDS.2776 | -
Pantothenate sodium symporter | Sodium [extracellular space] + (R)-Pantothenate [extracellular space] -> Sodium [cytosol] + (R)-Pantothenate [cytosol] | several | - | - | -
3-phenylpropionate transport via proton symport, reversible | H+ [extracellular space] + Phenylpropanoate [extracellular space] <-> H+ [cytosol] + Phenylpropanoate [cytosol] | several | - | ERR2221239.contigs.RAST.CDS.1649 or ERR2221239.contigs.RAST.CDS.1143 | -
L-proline transport via ABC system | ATP [cytosol] + H2O [cytosol] + L-proline [extracellular space] -> ADP [cytosol] + H+ [cytosol] + phosphate [cytosol] + L-proline [cytosol] | several | - | (ERR2221239.contigs.RAST.CDS.1547 or ERR2221239.contigs.RAST.CDS.889) or ERR2221239.contigs.RAST.CDS.890 | -
Putrescine-ABC transport | ATP [cytosol] + H2O [cytosol] + Putrescine [extracellular space] -> ADP [cytosol] + H+ [cytosol] + phosphate [cytosol] + Putrescine [cytosol] | several | 3.6.3.31 | ERR2221239.contigs.RAST.CDS.2476 and unknown genes and ERR2221239.contigs.RAST.CDS.2478 and ERR2221239.contigs.RAST.CDS.2477 and unknown gene | -
Pyridoxamine transport via ECF transporter | ATP [cytosol] + H2O [cytosol] + Pyridoxamine [extracellular space] -> ADP [cytosol] + H+ [cytosol] + phosphate [cytosol] + Pyridoxamine [cytosol] | several | - | - | -
Pyridoxine transport via ECF transporter | ATP [cytosol] + H2O [cytosol] + Pyridoxine [extracellular space] -> ADP [cytosol] + H+ [cytosol] + phosphate [cytosol] + Pyridoxine [cytosol] | several | - | - | -
raffinose transport via ABC system (import) | ATP [cytosol] + H2O [cytosol] + Raffinose [extracellular space] -> ADP [cytosol] + H+ [cytosol] + phosphate [cytosol] + Raffinose [cytosol] | several | - | - | -
riboflavin transport in via proton symport reversible | H+ [extracellular space] + Riboflavin [extracellular space] <-> H+ [cytosol] + Riboflavin [cytosol] | several | - | ERR2221239.contigs.RAST.CDS.1018 | -
salicin transport via PEP:Pyr PTS | Phosphoenolpyruvate [cytosol] + Salicin [extracellular space] -> Pyruvate [cytosol] + Salicin 6-phosphate [cytosol] | several | - | unknown gene and (ERR2221239.contigs.RAST.CDS.374 or ERR2221239.contigs.RAST.CDS.857 or ERR2221239.contigs.RAST.CDS.155 or ERR2221239.contigs.RAST.CDS.1627 or ERR2221239.contigs.RAST.CDS.1646 or ERR2221239.contigs.RAST.CDS.152 or ERR2221239.contigs.RAST.CDS.1250) and (ERR2221239.contigs.RAST.CDS.374 or ERR2221239.contigs.RAST.CDS.857 or ERR2221239.contigs.RAST.CDS.155 or ERR2221239.contigs.RAST.CDS.1627 or ERR2221239.contigs.RAST.CDS.1646 or ERR2221239.contigs.RAST.CDS.152 or ERR2221239.contigs.RAST.CDS.1250) and (ERR2221239.contigs.RAST.CDS.1250 or ERR2221239.contigs.RAST.CDS.152 or ERR2221239.contigs.RAST.CDS.1646 or ERR2221239.contigs.RAST.CDS.1627 or ERR2221239.contigs.RAST.CDS.155 or ERR2221239.contigs.RAST.CDS.857 or ERR2221239.contigs.RAST.CDS.374) and ERR2221239.contigs.RAST.CDS.113 | -
D sorbitol transport via PEPPyr PTS | Phosphoenolpyruvate [cytosol] + D-glucitol [extracellular space] -> Pyruvate [cytosol] + D-Sorbitol 6-phosphate [cytosol] | several | - | unknown gene and ERR2221239.contigs.RAST.CDS.113 and unknown genes | -
L-serine reversible transport via proton symport | H+ [extracellular space] + L-serine [extracellular space] <-> H+ [cytosol] + L-serine [cytosol] | several | - | - | -
Siroheme transport via ABC system | ATP [cytosol] + H2O [cytosol] + Siroheme [extracellular space] -> ADP [cytosol] + H+ [cytosol] + phosphate [cytosol] + Siroheme [cytosol] | several | - | - | -
sulfate transport in via proton symport | H+ [extracellular space] + sulfate [extracellular space] <-> H+ [cytosol] + sulfate [cytosol] | several | - | ERR2221239.contigs.RAST.CDS.1578 | -
spermidine transport via ABC system | ATP [cytosol] + H2O [cytosol] + Spermidine [extracellular space] -> ADP [cytosol] + H+ [cytosol] + phosphate [cytosol] + Spermidine [cytosol] | several | 3.6.3.31 | unknown gene and ERR2221239.contigs.RAST.CDS.2476 and unknown gene and ERR2221239.contigs.RAST.CDS.2477 and ERR2221239.contigs.RAST.CDS.2478 and unknown genes | -
stachyose transport via ABC system (import) | ATP [cytosol] + H2O [cytosol] + Stachyose [extracellular space] -> ADP [cytosol] + H+ [cytosol] + phosphate [cytosol] + Stachyose [cytosol] | several | - | - | -
succinate transport via proton symport | H+ [extracellular space] + Succinate [extracellular space] <-> H+ [cytosol] + Succinate [cytosol] | several | - | - | -
sucrose transport via PEP:Pyr PTS | Phosphoenolpyruvate [cytosol] + Sucrose [extracellular space] -> Pyruvate [cytosol] + Sucrose 6-phosphate [cytosol] | several | 2.7.1.69 | ERR2221239.contigs.RAST.CDS.113 and ERR2221239.contigs.RAST.CDS.611 and unknown gene and ERR2221239.contigs.RAST.CDS.611 | -
taurine transport via ABC system | ATP [cytosol] + H2O [cytosol] + Taurine [extracellular space] -> ADP [cytosol] + H+ [cytosol] + phosphate [cytosol] + Taurine [cytosol] | several | 3.6.3.36 | ERR2221239.contigs.RAST.CDS.2344 | -
thiamine transport via ABC system | ATP [cytosol] + H2O [cytosol] + Thiamin [extracellular space] -> ADP [cytosol] + H+ [cytosol] + phosphate [cytosol] + Thiamin [cytosol] | several | - | - | -
L-threonine reversible transport via proton symport | H+ [extracellular space] + L-threonine [extracellular space] <-> H+ [cytosol] + L-threonine [cytosol] | several | - | - | -
trehalose transport via PEP:Pyr PTS | Phosphoenolpyruvate [cytosol] + Trehalose [extracellular space] -> Pyruvate [cytosol] + alpha,alpha-Trehalose 6-phosphate [cytosol] | several | 2.7.1.69 | ERR2221239.contigs.RAST.CDS.1200 and ERR2221239.contigs.RAST.CDS.113 and ERR2221239.contigs.RAST.CDS.1200 and unknown gene | -
uracil transport in via proton symport | H+ [extracellular space] + uracil [extracellular space] -> H+ [cytosol] + uracil [cytosol] | several | - | ERR2221239.contigs.RAST.CDS.339 | -
L-valine reversible transport via proton symport | H+ [extracellular space] + L-valine [extracellular space] <-> H+ [cytosol] + L-valine [cytosol] | several | - | ERR2221239.contigs.RAST.CDS.2908 | -
xanthine transport in via proton symport | H+ [extracellular space] + Xanthine [extracellular space] -> H+ [cytosol] + Xanthine [cytosol] | several | - | ERR2221239.contigs.RAST.CDS.2217 | -
Major Facilitator (Mfs) Tcdb:2.A.18.6.3 | L-glutamate [extracellular space] + Sodium [extracellular space] -> L-glutamate [cytosol] + Sodium [cytosol] | several | - | ERR2221239.contigs.RAST.CDS.2522 or ERR2221239.contigs.RAST.CDS.2253 | -
Y+Lat2 Utilized Transport | L-arginine [extracellular space] + Ornithine [cytosol] <-> L-arginine [cytosol] + Ornithine [extracellular space] | several | - | ERR2221239.contigs.RAST.CDS.3360 | -
Major Facilitator(MFS) TCDB:2.A.1.14.6 | Chloride [extracellular space] <-> Chloride [cytosol] | several | - | ERR2221239.contigs.RAST.CDS.2096 | -
Copper transport via ABC system | ATP [cytosol] + Cu2+ [extracellular space] + H2O [cytosol] -> ADP [cytosol] + Cu2+ [cytosol] + H+ [cytosol] + phosphate [cytosol] | several | 3.6.3.4 | ERR2221239.contigs.RAST.CDS.2773 or ERR2221239.contigs.RAST.CDS.2009 or ERR2221239.contigs.RAST.CDS.3118 or ERR2221239.contigs.RAST.CDS.3105 | -
Copper export via ATPase | ATP [cytosol] + Cu2+ [cytosol] + H2O [cytosol] -> ADP [cytosol] + Cu2+ [extracellular space] + H+ [cytosol] + phosphate [cytosol] | several | 3.6.3, 3.6.3.4 | ERR2221239.contigs.RAST.CDS.2773 or ERR2221239.contigs.RAST.CDS.3105 or ERR2221239.contigs.RAST.CDS.3118 or ERR2221239.contigs.RAST.CDS.2009 | -
H+/K+ Gastric/Non-Gastric P-ATPase And ABC ATPase | ATP [cytosol] + H2O [cytosol] + potassium [extracellular space] -> ADP [cytosol] + H+ [extracellular space] + potassium [cytosol] + phosphate [cytosol] | several | 3.6.3.10, 3.6.3.12 | ERR2221239.contigs.RAST.CDS.2563 or ERR2221239.contigs.RAST.CDS.2564 or ERR2221239.contigs.RAST.CDS.2562 | -
potassium transport via uniport reversible (facilitated diffusion) | potassium [extracellular space] <-> potassium [cytosol] | several | - | - | -
potassium proton antiporter irreversible | H+ [extracellular space] + potassium [cytosol] -> H+ [cytosol] + potassium [extracellular space] | several | - | (ERR2221239.contigs.RAST.CDS.2326 or ERR2221239.contigs.RAST.CDS.2274) or ERR2221239.contigs.RAST.CDS.2329 or (ERR2221239.contigs.RAST.CDS.2327 or ERR2221239.contigs.RAST.CDS.799 or ERR2221239.contigs.RAST.CDS.2275 or ERR2221239.contigs.RAST.CDS.2328 or ERR2221239.contigs.RAST.CDS.800) | -
Zinc transport out via antiport | H+ [extracellular space] + potassium [extracellular space] + Zinc [cytosol] <-> H+ [cytosol] + potassium [cytosol] + Zinc [extracellular space] | several | - | - | -
magnesium transport via ABC system | ATP [cytosol] + H2O [cytosol] + magnesium [extracellular space] -> ADP [cytosol] + H+ [cytosol] + magnesium [cytosol] + phosphate [cytosol] | several | 3.6.3.2 | - | -
magnesium transport in/out via permease (no H+) | magnesium [cytosol] <-> magnesium [extracellular space] | several | - | ERR2221239.contigs.RAST.CDS.2711 | -
D-ribose transport out via ABC system | ATP [cytosol] + H2O [cytosol] + D-ribose [cytosol] -> ADP [cytosol] + H+ [cytosol] + phosphate [cytosol] + D-ribose [extracellular space] | several | - | ERR2221239.contigs.RAST.CDS.2942 and unknown genes | -
D-ribose transport via ABC system | ATP [cytosol] + H2O [cytosol] + D-ribose [extracellular space] -> ADP [cytosol] + H+ [cytosol] + phosphate [cytosol] + D-ribose [cytosol] | several | 3.6.3.17 | unknown gene and ERR2221239.contigs.RAST.CDS.2942 and unknown genes | -

Subsystem: Transport, extracellular